Integrated breast cancer pathway
Organism: Canis familiaris. WikiPathways WP1984.
This pathway was inferred from Homo sapiens pathway WP1984.gpml (WP1984_r142417) with a 94.0% conversion rate.
Classified as: breast cancer; breast cancer pathway; cancer pathway

This pathway incorporates the most important proteins for breast cancer. The Rp score from the Connectivity-Maps (C-Maps) webserver was used to determine the rank of the most important proteins in breast cancer. These proteins were then used to determine the most important pathways involved in breast cancer by using the Human Pathway Database (HPD). The pathways retrieved from the Human Pathway Database were from several sources such as Protein Lounge, BioCarta, KEGG, and NCI-Nature. The pathways were then annotated. Protein-protein relations for the most important proteins for breast cancer were determined by annotating the pathways and by literature review. The protein-protein interactions are mapped onto this pathway.


Proteins on this pathway have targeted assays available via the CPTAC Assay Portal.

Steps of the pathway (the order is not curated; it follows the arrows of the diagram):
1. Hydroxyurea -| CDC25A [nucleus]
2. Hydroxyurea stimulates ATM [nucleus]
3. Hydroxyurea stimulates TTC28 (CHEK2) [nucleus]
4. Hydroxyurea -| BRCA1 [nucleus]
5. Hydroxyurea stimulates CDK2 [nucleus]
6. Hydroxyurea -| BLM [nucleus]
7. Hydroxyurea -| CHEK1 [nucleus]
8. Hydroxyurea stimulates RAD54L [nucleus]
9. CDC25A [nucleus] -| WEE1 [nucleus] (Molecular Mechanisms of Cancer Protein lounge)
10. CDC25A [nucleus] stimulates CDK4 [nucleus] (Molecular Mechanisms of Cancer Protein Lounge)
11. WEE1 [nucleus] -| CDC25A [nucleus] (Molecular Mechanisms of Cancer Protein Lounge)
12. CDK4 [nucleus] -| RB1 [nucleus] (Molecular Mechanisms of Cancer)
13. CDK4 [nucleus] stimulates NECAB3 (E2F1) [nucleus] (p53 Signaling Protein Lounge)
14. RB1 [nucleus] stimulates NECAB3 (E2F1)
15. NECAB3 (E2F1) stimulates BARD1 (LOC102156002)
16. NECAB3 (E2F1) stimulates FER
17. FER stimulates USP38
18. FER stimulates BRCA1
19. FER stimulates P13
20. FER stimulates [Cell survival and Proliferation]
21. BRCA1 -| FER
22. BRCA1 stimulates EDAR
23. EDAR -| FER
24. EDAR -| [Cell survival and Proliferation]
25. EDAR stimulates CYP19A1
26. CYP19A1 stimulates NECAB3 (E2F1)
27. P13 stimulates AKT1
28. P13 stimulates CERK
29. AKT1 -| TSC1 (Molecular Mechanisms of Cancer Protein Lounge)
30. AKT1 stimulates PAK1
31. AKT1 stimulates MDM2 (Molecular Mechanisms of Cancer Protein Lounge)
32. AKT1 stimulates FER
33. AKT1 -| GSK3A (Molecular Mechanisms of Cancer Protein Lounge)
34. AKT1 -| BAD [mitochondria] (Molecular Mechanisms of Cancer Protein Lounge)
35. AKT1 stimulates [Cell Survival]
36. AKT1 stimulates FOXO1
37. AKT1 stimulates CREB1
38. AKT1 -| CASP9
39. TSC1 -| RHEB (Molecular Mechanisms of Cancer Protein Lounge)
40. MDM2 -| TP53 (Molecular Mechanisms of Cancer Protein Lounge)
41. TP53 stimulates NOXA1 [mitochondria] (Molecular Mechanisms of Cancer Protein Lounge)
42. NOXA1 [mitochondria] -| BCL2 [mitochondria]
43. BCL2 [mitochondria] stimulates MMP1 [mitochondria]
44. GSK3A -| CCND1 [nucleus] (Molecular Mechanisms of Cancer)
45. BAD [mitochondria] -| BCL2 [mitochondria]
46. CASP9 stimulates CASP3
47. CASP3 stimulates [Apoptosis]
48. NECAB3 (E2F1) [nucleus] -| RB1 [nucleus] (Pancreatic Cancer KEGG)
49. ATM [nucleus] -| TP53 [nucleus] (ATM Signaling Pathway, BioCarta)
50. ATM [nucleus] stimulates TTC28 (CHEK2) [nucleus] (BRCA1 Pathway Protein Lounge)
51. ATM [nucleus] stimulates CHEK1 [nucleus] (ATM Signaling Pathway, BioCarta)
52. ATM [nucleus] stimulates BRCA2 [nucleus]
53. TP53 [nucleus] stimulates MDM2
54. TP53 [nucleus] -| HMGCR [nucleus]
55. TP53 [nucleus] stimulates PTEN [nucleus] (p53 Signaling Portein Lounge)
56. TP53 [nucleus] stimulates USP21 [nucleus] (DNA Repair Mechanisms)
57. TP53 [nucleus] stimulates [Cell Cycle arrest] [nucleus]
58. TP53 [nucleus] stimulates AQP73 [nucleus] (DNA Repair Mechanisms, Protein Lounge)
59. HMGCR [nucleus] stimulates GADD45A [nucleus] (Cell Cycle: G2/M Checkpoint)
60. GADD45A [nucleus] stimulates RB1 [nucleus] (Cell Cycle: G2/M Checkpoint)
61. [Cell Cycle arrest] [nucleus] -| [Cancer Development]
62. TTC28 (CHEK2) [nucleus] -| CDC25A [nucleus] (Molecular Mechanisms of Cancer Protein Lounge)
63. TTC28 (CHEK2) [nucleus] stimulates TP53 [nucleus]
64. TTC28 (CHEK2) [nucleus] stimulates BRCA1 [nucleus] (BRCA1 Pathway Protein Lounge)
65. TTC28 (CHEK2) [nucleus] -| M (ATM Signaling Pathway, BioCarta)
66. TTC28 (CHEK2) [nucleus] stimulates TFPI [nucleus]
67. BRCA1 [nucleus] stimulates RB1 [nucleus] (BRCA1 Pathway Protein Lounge)
68. BRCA1 [nucleus] binds TP53 [nucleus] (p53 Signalin Protein Lounge)
69. BRCA1 [nucleus] stimulates STAT1 [nucleus] (BRCA1 Pathway Protein Lounge)
70. BRCA1 [nucleus] stimulates NECAB3 (E2F1) [nucleus] (BRCA1 Pathway Protein Lounge)
71. BRCA1 [nucleus] stimulates ATF1 [nucleus] (BRCA1 Pathway Protein Lounge)
72. BRCA1 [nucleus] stimulates BARD1 (LOC102156002) [nucleus]
73. BRCA1 [nucleus] stimulates HDAC1 [nucleus] (BRCA1 Pathway Protein Lounge)
74. BRCA1 [nucleus] stimulates PLK3 [nucleus] (BRCA1 Pathway Protein Lounge)
75. BRCA1 [nucleus] modifies BACH1 [nucleus] (BRCA1 Pathway Proetin Lounge)
76. BRCA1 [nucleus] stimulates BLM [nucleus] (BRCA1 Pathway Protein Lounge)
77. STAT1 [nucleus] stimulates DNA [nucleus] (Pancreatic Cancer KEGG)
78. DNA [nucleus] stimulates VEGFA [nucleus] (Pancreatic Cancer KEGG)
79. DNA [nucleus] stimulates [Proliferative genes] [nucleus]
80. VEGFA [nucleus] stimulates [Angiogenesis] [nucleus] (Pancreatic Cancer, KEGG)
81. BARD1 (LOC102156002) [nucleus] stimulates BRCA1 [nucleus]
82. HDAC1 [nucleus] -| TP53 [nucleus] (p53 Signaling Protein Lounge)
83. CHEK1 [nucleus] -| CDC25A [nucleus] (Molecular Mechanisms of Cancer, Protein Lounge)
84. CHEK1 [nucleus] stimulates TP53 [nucleus] (p53 Signaling Protein Lounge)
85. CHEK1 [nucleus] -| M (ATM Signaling Pathway, BioCarta)
86. BRCA2 [nucleus] stimulates RAD54L [nucleus]
87. CDK2 [nucleus] stimulates NECAB3 (E2F1) [nucleus] (p53 Signaling Protein Lounge)
88. Dihydrotestosterone -| HMGCR [nucleus] (PMID 9688941)
89. Dihydrotestosterone stimulates AR [nucleus]
90. Dihydrotestosterone stimulates DHTKD1
91. Dihydrotestosterone -| SMAD4 [nucleus]
92. Dihydrotestosterone stimulates SMAD4 (PMID 16597033)
93. AR [nucleus] stimulates [Transcription] [nucleus]
94. DHTKD1 stimulates EDAR
95. DHTKD1 stimulates NCOA3 [nucleus]
96. NCOA3 [nucleus] stimulates [Transcription] [nucleus]
97. SMAD4 stimulates UBE2F [nucleus] (Molecular Mechanisms of Cancer, Protein Lounge)
98. SMAD4 stimulates SMAD4 [nucleus] (Molecular Mechanisms of Cancer)
99. UBE2F [nucleus] stimulates JKIP1 (JAKMIP1) [nucleus] (Molecular Mechanisms of Cancer, Protein Lounge)
100. JKIP1 (JAKMIP1) [nucleus] -| CDK2 [nucleus] (Molecular Mechanisms of Cancer, Protein Lounge)
101. CDK2 [nucleus] -| RB1 [nucleus] (Molecular Mechanisms of Cancer, Protein Lounge)
102. Bleomycin stimulates RAD51 [nucleus] (PMID 11356332)
103. Bleomycin -| SMAD4 [nucleus] (PMID 16438734)
104. Bleomycin -| SMAD2
105. Bleomycin -| SMAD4 (PMID 16438734)
106. RAD51 [nucleus] stimulates S (ATM Signaling Pathway BioCarta)
107. RAD51 [nucleus] stimulates RAD54L [nucleus]
108. S -> G2
109. G2 -> M (this step stimulates PLK1 [nucleus]; this step inhibits MYT1 [nucleus])
110. SMAD2 stimulates UBE2F [nucleus] (Molecular Mechanisms of Cancer, Protein Lounge)
111. SMAD2 stimulates SMAD2 [nucleus] (Molecular Mechanisms of Cancer, Protein Lounge)
112. SMAD2 [nucleus] -| ZMIZ1 [nucleus] (Molecular Mechanisms of Cancer, Protein Lounge)
113. SMAD2 [nucleus] stimulates USP15 [nucleus] (Molecular Mechanisms of Cancer, Protein Lounge)
114. SMAD2 [nucleus] stimulates JKIP1 (JAKMIP1) [nucleus] (Molecular Mechanisms of Cancer Protein Lounge)
115. SMAD2 [nucleus] stimulates CCNB1IP1 [nucleus] (Molecular Mechanisms of Cancer, Protein Lounge)
116. SMAD2 [nucleus] -| MAX [nucleus] (Molecular Mechanisms of Cancer, Protein Lounge)
117. USP15 [nucleus] -| CDK4 [nucleus] (Molecular Mechanisms of Cancer, Protein Lounge)
118. CCNB1IP1 [nucleus] -| CDK2 [nucleus] (Molecular Mechanisms of Cancer, Protein Lounge)
119. MAX [nucleus] stimulates ODC1 [nucleus]
120. Cycloheximide -| NECAB3 (E2F1)
121. Cycloheximide -| AKT1
122. Cycloheximide -| CDC25B
123. Cycloheximide stimulates CREB1
124. Cycloheximide -| CCND1 [nucleus]
125. Cycloheximide -| RB1 [nucleus]
126. Cycloheximide -| CDC25A [nucleus]
127. Cycloheximide stimulates NUP85 [nucleus]
128. Cycloheximide -| AR [nucleus]
129. Cycloheximide -| TP53 [nucleus]
130. Cycloheximide stimulates ESR1 [nucleus]
131. Cycloheximide -| MYCBP2 [nucleus]
132. Cycloheximide -| BRCA1 [nucleus]
133. Cycloheximide stimulates PLK3 [nucleus]
134. Cycloheximide -| CDH1 [nucleus]
135. Cycloheximide stimulates BLM [nucleus]
136. Cycloheximide -| CHEK1 [nucleus]
137. Cycloheximide stimulates CASP3
138. Cycloheximide stimulates MYC [nucleus]
139. Cycloheximide stimulates BRCA2 [nucleus]
140. Cycloheximide stimulates JUN [nucleus]
141. Cycloheximide stimulates SP1 [nucleus]
142. Cycloheximide -| CASP8 [nucleus]
143. NUP85 [nucleus] stimulates [Transcription] [nucleus]
144. ESR1 [nucleus] stimulates JUN [nucleus]
145. JUN [nucleus] stimulates [Cell proliferation] [nucleus]
146. MYCBP2 [nucleus] stimulates TP53 [nucleus]
147. CDH1 [nucleus] stimulates CHEK1 [nucleus]
148. MYC [nucleus] stimulates MAX [nucleus]
149. SP1 [nucleus] -| GRN
150. GRN stimulates BAD [mitochondria]
151. CASP8 [nucleus] stimulates CASP3 [nucleus]
152. CASP3 [nucleus] stimulates GDI1 [nucleus]
153. GDI1 [nucleus] stimulates JUN [nucleus]
154. Methyl Methanesulfonate stimulates BLM [nucleus]
155. Methyl Methanesulfonate stimulates CHEK1 [nucleus]
156. Methyl Methanesulfonate stimulates GDI1 [nucleus] (PMID 15701627)
157. Methyl Methanesulfonate stimulates RAD51 [nucleus] (PMID 10022864)
158. Methyl Methanesulfonate stimulates JUN [nucleus]
159. Donepezil stimulates EP300 [nucleus]
160. Dexamethasone -| AKT1
161. Dexamethasone stimulates GRN
162. Dexamethasone -| IRS1
163. Dexamethasone stimulates FER
164. Dexamethasone stimulates FOXO1
165. Dexamethasone stimulates CREB1
166. Dexamethasone stimulates EP300 [nucleus]
167. Dexamethasone stimulates CDC25A [nucleus]
168. Dexamethasone stimulates NUP85 [nucleus]
169. Dexamethasone stimulates AR [nucleus]
170. Dexamethasone -| TP53 [nucleus]
171. Dexamethasone stimulates ESR1 [nucleus]
172. Dexamethasone stimulates CHUK [nucleus]
173. Dexamethasone -| CDK2 [nucleus]
174. Dexamethasone stimulates PLK3 [nucleus]
175. Dexamethasone stimulates CDH1 [nucleus]
176. Dexamethasone stimulates CTNNB1 [nucleus]
177. Dexamethasone -| MYC [nucleus]
178. Dexamethasone stimulates ARAF [nucleus]
179. Dexamethasone stimulates ANXA1
180. Dexamethasone stimulates JUN [nucleus]
181. Dexamethasone stimulates SP1 [nucleus]
182. Dexamethasone stimulates CASP8 [nucleus]
183. Dexamethasone stimulates CHUK
184. IRS1 -| P13
185. CTNNB1 [nucleus] stimulates MYC [nucleus]
186. CTNNB1 [nucleus] stimulates Proteasome
187. CTNNB1 [nucleus] stimulates TCF/LEF
188. Proteasome stimulates [CTNB1 degradation]
189. TCF/LEF stimulates MYC
190. ARAF [nucleus] stimulates PPP4R3A [nucleus] (Chronic Myeloid Leukemia, KEGG)
191. PPP4R3A [nucleus] stimulates CERK [nucleus] (Chronic Myeloid Leukemia, KEGG)
192. CERK [nucleus] stimulates DNA [nucleus] (Pancreatic Cancer KEGG)
193. CERK [nucleus] stimulates NCOA3 [nucleus]
194. NCOA3 [nucleus] stimulates [Proliferative genes] [nucleus]
195. ANXA1 -| CERK
196. ANXA1 -| MAP3K13
197. CERK stimulates SELENOK
198. SELENOK stimulates ZNF655 [nucleus]
199. CHUK stimulates NFKB1
200. NFKB1 stimulates [Cell Survival]
201. Tetradecanoylphorbol Acetate -| NECAB3 (E2F1)
202. Tetradecanoylphorbol Acetate stimulates ITPKC
203. Tetradecanoylphorbol Acetate -| CDK2 [nucleus]
204. Tetradecanoylphorbol Acetate stimulates MYC [nucleus] (PMID 7966593)
205. Tetradecanoylphorbol Acetate stimulates ARAF [nucleus] (PMID 8182145)
206. Tetradecanoylphorbol Acetate stimulates JUN [nucleus] (PMID 16087680)
207. Tetradecanoylphorbol Acetate -| SMAD4
208. ITPKC stimulates ZNF655
209. ZNF655 stimulates ZNF655 [nucleus]
210. ZNF655 stimulates [Apoptosis] [nucleus]
211. ZNF655 stimulates FADD [nucleus]
212. ZNF655 stimulates TP53 [nucleus] (p53 Signaling Protein Lounge)
213. FADD [nucleus] stimulates TP53 [nucleus]
214. Penicillin G -| RB1 [nucleus]
215. Mitomycin -| RB1 [nucleus]
216. Mitomycin -| TP53 [nucleus]
217. Mitomycin stimulates MSH2 [nucleus] (PMID 11003670)
218. Mitomycin stimulates RAD51 [nucleus]
219. Mitomycin -| BRCA2 [nucleus]
220. Nocodazole -| CDC25A [nucleus] (PMID 8758926)
221. Nocodazole -| CDC25A [nucleus]
222. Nocodazole stimulates TP53 [nucleus] (PMID 12221076)
223. Nocodazole stimulates ESR1 [nucleus]
224. Nocodazole -| CHEK1 [nucleus] (PMID 7859292)
225. Nocodazole stimulates ARAF [nucleus]
226. Estradiol stimulates ERAL1
227. Estradiol stimulates CDC25A
228. Estradiol stimulates MDM2
229. Estradiol stimulates IRS1
230. Estradiol stimulates CREB1
231. Estradiol stimulates EP300 [nucleus]
232. Estradiol -| NCOA3 [nucleus]
233. Estradiol stimulates RB1 [nucleus]
234. Estradiol stimulates HMGCR [nucleus]
235. Estradiol stimulates NUP85 [nucleus]
236. Estradiol -| AR [nucleus]
237. Estradiol stimulates PTEN [nucleus]
238. Estradiol stimulates ESR1 [nucleus]
239. Estradiol stimulates MYCBP2 [nucleus]
240. Estradiol stimulates AKT1 [nucleus]
241. Estradiol stimulates BRCA1 [nucleus]
242. Estradiol stimulates CDK2 [nucleus]
243. Estradiol stimulates PLK3 [nucleus]
244. Estradiol stimulates NCOA3 [nucleus]
245. Estradiol stimulates CDH1 [nucleus]
246. Estradiol stimulates MSH2 [nucleus]
247. Estradiol stimulates MYC [nucleus]
248. Estradiol -| ARAF [nucleus]
249. Estradiol stimulates BRCA2 [nucleus]
250. Estradiol stimulates JUN [nucleus]
251. Estradiol stimulates EGFR [nucleus]
252. Estradiol -| SMAD4
253. CDC25A stimulates AKT1
254. AKT1 [nucleus] -| BAD [nucleus] (Chronic Myeloid Leukemia, KEGG)
255. AKT1 [nucleus] stimulates MDM2 [nucleus] (Chronic Myeloid Leukemia, KEGG)
256. AKT1 [nucleus] -| FOSL2 [nucleus] (Chronic Myeloid Leukemia, KEGG)
257. AKT1 [nucleus] stimulates CHUK [nucleus] (Chronic Myeloid Leukemia)
258. AKT1 [nucleus] stimulates CHUK
259. AKT1 [nucleus] -| TSC1
260. MDM2 [nucleus] -| TP53 [nucleus] (Molecular Mechanisms of Cancer)
261. EGFR [nucleus] stimulates JAK1 [nucleus] (Pancreatic Cancer KEGG)
262. JAK1 [nucleus] stimulates STAT1 [nucleus] (Pancreatic Cancer KEGG)
263. Hydrocortisone -| HMGCR [nucleus]
264. Hydrocortisone stimulates AR [nucleus] (PMID 1199706)
265. Hydrocortisone stimulates MYCBP2 [nucleus]
266. Hydrocortisone stimulates ANXA1
267. Plicamycin -| MYC [nucleus] (PMID 2147360)
268. Plicamycin -| SP1 [nucleus]
269. Flutamide -| RB1 [nucleus]
270. Flutamide -| AR [nucleus] (PMID 10363963)
271. Flutamide stimulates AHR [nucleus]
272. AHR [nucleus] stimulates ESR1 [nucleus]
273. Corticosterone stimulates HMGCR [nucleus]
274. Corticosterone -| JUN [nucleus]
275. Ampicillin -| RB1 [nucleus]
276. Tamoxifen stimulates NECAB3 (E2F1)
277. Tamoxifen stimulates AKT1
278. Tamoxifen -| IRS1
279. Tamoxifen stimulates FER
280. Tamoxifen stimulates ZNF655
281. Tamoxifen -| NCOA3 [nucleus]
282. Tamoxifen stimulates NUP85 [nucleus]
283. Tamoxifen -| TP53 [nucleus]
284. Tamoxifen stimulates PTEN [nucleus]
285. Tamoxifen -| ESR1 [nucleus]
286. Tamoxifen stimulates CDK2 [nucleus]
287. Tamoxifen stimulates CDH1 [nucleus]
288. Tamoxifen stimulates MYC [nucleus]
289. Tamoxifen stimulates BRCA2 [nucleus]
290. Tamoxifen stimulates JUN [nucleus]
291. Conjugated Estrogens stimulates ESR1 [nucleus]
292. Lithium Chloride stimulates CTNNB1 [nucleus] (PMID 17623674)
293. NF1 -| RRAS (Molecular Mechanisms of Cacner)
294. RRAS stimulates RHO (Molecular Mechanisms of Cancer Protein Lounge)
295. RRAS stimulates BRAF
296. RHO stimulates CDC42 (LOC403934) (Molecular mechanisms of Cancer Protein Lounge)
297. CDC42 (LOC403934) stimulates RAC1 (Molecular Mechanisms of Cancer Protein Lounge)
298. RAC1 stimulates ZNF655 (Molecular Mechanisms of Cancer Protein Lounge)
299. BRAF stimulates PPP4R3B
300. PPP4R3B stimulates CERK
301. DAG1 stimulates ZMYND8 (Molecular Mechanisms of Cancer Protein Lounge)
302. ZMYND8 stimulates RASGRP3 (Molecular mechaninsms of Cancer Proein Lounge)
303. RASGRP3 stimulates KRAS (Molecular Mechanisms of Cancer Protein Lounge)
304. KRAS stimulates CDC25A
305. ALKBH1 stimulates TSC1 (Molecular Mechanisms of Cancer Protein Lounge)
306. APOBEC3Z1 stimulates RAP1A (Molecular Mechanisms of Cancer)
307. RAP1A stimulates BRAF (Molecular Mechanisms of Cancer)
308. PKIA stimulates RAP1A
309. RALA stimulates RALGAPA1 (Molecular Mechanisms of Cancer Protein lounge)
310. RALGAPA1 stimulates RAC1 (Molecular Mechanisms of Cancer Protein Lounge)
311. P13K stimulates AKT1
312. Raloxifene -| ESR1 [nucleus]
313. RASGEF1A stimulates KRAS
314. MIR21 -| NECAB3 (E2F1) (PMID 19528081)
315. MIR21 -| BCL2 [mitochondria] (PMID 17072344)
316. MIR21 -| NCOA3 [nucleus] (PMID 19528081)
317. HIPK2 stimulates TP53 [nucleus] (p53 Signaling Protein Lounde)
318. MAPK1 stimulates FER
319. Paclitaxel -| BCL2 [mitochondria]
320. CSNK1D stimulates TP53 [nucleus] (p53 Signaling Protein Lounge)
321. AURKA -| TP53 [nucleus]
322. Fluoxymesterone stimulates EDAR
323. Fluoxymesterone -| ESR1 [nucleus]
324. BAK1 [mitochondria] stimulates MMP1 [mitochondria]
325. SMARCA4 [nucleus] stimulates ESR1 [nucleus]
326. SMARCA4 [nucleus] stimulates BRCA2 [nucleus]
327. Fulvestrant -| ESR1 [nucleus]
328. ATR [nucleus] stimulates TP53 [nucleus] (p53 Signaling Protein Lounge)
329. ATR [nucleus] stimulates CHEK1 [nucleus] (Cell Cycle: G2/M Checkpoint)
330. (MIR29B1, MIR29B2) -| PTEN [nucleus] (PMID 21359530)
331. Testosterone stimulates EDAR
332. ABL1 stimulates PIK3R2
333. PIK3R2 stimulates P13
334. PIAS1 [nucleus] modifies TP53 [nucleus] (p53 Signaling Protein Lounge)
335. DCAKD [nucleus] stimulates TP53 [nucleus] (p53 Signaling Protein Lounge)
336. PML [nucleus] binds TP53 [nucleus] (p53 Signaling Protein Lounge)
337. IMPA1 stimulates EDAR
338. IMPA1 stimulates TPR
339. TPR stimulates [Cell survival and Proliferation]
340. ATR [nucleus] stimulates PLK3 [nucleus]
341. CDK7 stimulates RB1 [nucleus]
342. SIRT1 [nucleus] -| TP53 [nucleus] (p53 Signaling Protein Lounge)
343. USP21 [nucleus] -| G1 (DNA Repair Mechanisms)
344. G1 -> S
345. MIR21 [nucleus] -| PTEN [nucleus] (PMID 21820606)
346. MIR21 [nucleus] -| NECAB3 (E2F1) [nucleus] (PMID 19528081)
347. MIR21 [nucleus] -| MSH2 [nucleus] (PMID 21047769)
348. Letrozole -| CYP19A1
349. WEE1 [nucleus] -| M (Cell Cycle: G2/M Checkpoint)
350. Anastrozole -| CYP19A1
351. RHO [nucleus] stimulates AKT1 [nucleus]
352. RHO [nucleus] stimulates CHUK [nucleus]
353. PLK1 [nucleus] stimulates CDC25A [nucleus] (Cell Cycle: G2/M Checkpoint)
354. PLK1 [nucleus] -| MYT1 [nucleus] (Cell Cycle: G2/M Checkpoint)
355. MYT1 [nucleus] -| [Cell Cycle arrest] [nucleus] (Cell Cycle: G2/M Checkpoint)
356. Exemstane -| CYP19A1
357. USP16 [nucleus] -| CDK4 [nucleus] (Molecular Mechanisms of Cancer, Protein Lounge)
358. RRAS [nucleus] stimulates PPP4R3A [nucleus] (Pancreatic Cancer Protein Lounge)
359. RRAS [nucleus] stimulates ARAF [nucleus] (Chronic Myeloid Leukemia, KEGG)
360. PPP4R3A [nucleus] stimulates ZNF655 [nucleus] (Pancreatic Cancer KEGG)
361. PPP4R3A [nucleus] stimulates CERK [nucleus] (Pancreatic Cancer Protein Lounge)
362. ZNF655 [nucleus] stimulates DNA [nucleus] (Pancreatic Cancer KEGG)
363. ZNF655 [nucleus] stimulates SP1 [nucleus]
364. PIGR stimulates P13
365. PIGR stimulates ANXA1
366. ATM [nucleus] stimulates TP53 [nucleus] (Molecular Mechanisms of Cancer)
367. ATM [nucleus] stimulates NAB1 [nucleus]
368. NAB1 [nucleus] stimulates RAD51 [nucleus] (Molecular Mechanisms of Cancer)
369. ATR [nucleus] stimulates NAB1 [nucleus] (Molecular Mechanisms of Cancer Protein Lounge)
370. HDAC1 [nucleus] -| TFPI [nucleus]
371. TAB1 stimulates RPP38 [nucleus] (Molecular Mechanisms of Cancer, Protein Lounge)
372. RPP38 [nucleus] stimulates MAX [nucleus] (Molecular Mechanisms of Cancer, Protein Lounge)
373. RPP38 [nucleus] stimulates MYC [nucleus] (Molecular Mechanisms of Cancer, Protein Lounge)
374. FILIP1 -| TRADD (Molecular Mechanisms of Cancer, Protein Lounge)
375. TRADD stimulates BID (Molecular Mechanisms of Cancer, Protein Lounge)
376. BID stimulates UBIM (LOC100855547) [mitochondria] (Molecular Mechanisms of Cancer, Protein Lounge)
377. UBIM (LOC100855547) [mitochondria] -| BCL2 [mitochondria]
378. [Gene Expression] stimulates BRCA1 [nucleus]
379. [Gene Expression] stimulates PHB
380. PHB stimulates [Anti-Apoptosis]
381. SMAD6 -| SMAD4 (Molecular Mechanisms of Cancer, Protein Lounge)
382. SMAD7 -| BMPR2 (Molecular Mechanisms of Cancer, Protein Lounge)
383. BMPR2 stimulates SMAD1 (Molecular Mechanisms of Caner, Protein Lounge)
384. SMAD7 -| TGFBR1 (Molecular Mechanisms of Cancer, Protein Lounge)
385. TGFBR1 stimulates SMAD2 (Molecular Mechanisms of Cancer, Protein Lounge)
386. TGFBR1 stimulates MAP3K7CL (Molecular Mechanisms of Cancer, Protein Lounge)
387. STK11 stimulates TSC2
388. TSC2 stimulates MTOR
389. MTOR stimulates [Angiogenesis] [nucleus]
390. RRAS binds CERK (Molecular Mechanisms of Cancer, Protein Lounge)
391. CERK stimulates SMAD2 (Molecular mechanisms of Cancer, Protein Lounge)
392. CERK stimulates SMAD1 (Molecular Mechanisms of Cancer, Protein Lounge)
393. MIR21 -| MYC [nucleus] (PMID 19528081)
394. MIR21 -| MYC (PMID 19528081)
395. MIR21 -| BMPR2 (PMID 17991735)
396. BMPR1A stimulates BMPR2 (Molecular Mechanisms of Cancer, Protien Lounge)
397. Lapatnib -| EGFR [nucleus]

Also drawn, without a connecting line: BAX; Protein [nucleus]; HDAC1 [nucleus]; MSH6 [nucleus]; Q8NBS1 [nucleus]; MRE11 [nucleus]; XRCC3 [nucleus]; RAD50 [nucleus]; JUN; FOSL1; cyc-D; FADD; TGFBR2

Gene products (155): NUP85, SMAD1, NOXA1, PLK3, ATR, CHUK, RPP38, EDAR, TPR, WEE1, MYT1, TAB1, MMP1, CDH1, FOSL1, E2F1, UBE2F, SMARCA4, CDC25A, BMPR2, GRN, RRAS, SMAD7, BAD, ZNF655, HIPK2, RASGRP3, CERK, MAP3K7CL, CHEK2, TGFBR1, PLK1, MIR21, MAP3K13, FADD, MDM2, RAC1, JUN, ATM, ERAL1, APOBEC3Z1, DHTKD1, MSH6, HDAC1, SMAD6, MAPK1, TSC1, BLM, CASP8, CASP9, IMPA1, RAD51, MRE11, RAP1A, GDI1, BCL2, RHO, ITPKC, KRAS, ZMYND8, USP38, PTEN, CSNK1D, CASP3, CREB1, SMAD2, BRCA1, IRS1, LOC100855547, MYCBP2, LOC102156002, TGFBR2, RAD50, PIGR, MYC, CTNNB1, GSK3A, TP53, FER, NCOA3, MIR29B1, MSH2, JAKMIP1, PIK3R2, FILIP1, ESR1, USP15, CDK2, ATF1, AKT1, BRCA2, MAX, PPP4R3B, FOXO1, ALKBH1, ABL1, HMGCR, SELENOK, STK11, TSC2, RB1, TFPI, XRCC3, AHR, EP300, RHEB, ANXA1, CDC25B, SP1, AR, RASGEF1A, NAB1, NF1, DCAKD, SMAD4, BAX, PPP4R3A, USP21, JAK1, FOSL2, STAT1, BID, PHB, EGFR, NFKB1, SIRT1, BMPR1A, BACH1, VEGFA, CHEK1, AURKA, GADD45A, MTOR, ODC1, TRADD, RAD54L, ZMIZ1, BRAF, RALA, PML, USP16, CCNB1IP1, DAG1, CCND1, ARAF, LOC403934, CDK4, BAK1, PIAS1, CDK7, PKIA, PAK1, CYP19A1, RALGAPA1, MIR29B2

Small molecules: Flutamide, Lithium Chloride, Dihydrotestosterone, Hydroxyurea, Exemstane, Penicillin G, Ampicillin, Raloxifene, Conjugated Estrogens, Cycloheximide, Plicamycin, Anastrozole, Hydrocortisone, Testosterone, Donepezil, Letrozole, Dexamethasone, Tamoxifen, Nocodazole, Corticosterone, Fulvestrant, Tetradecanoylphorbol Acetate, Methyl Methanesulfonate, Mitomycin, Paclitaxel, Fluoxymesterone, Lapatnib, Bleomycin, Estradiol

Linked pathways: Apoptosis; Gene Expression; Transcription; Angiogenesis; Cancer Development; Cell proliferation; CTNB1 degradation; Cell Survival; Proliferative genes; Cell Cycle arrest; Cell survival and Proliferation; Anti-Apoptosis
Diagram labels: Cell Cycle; BASC Complex
Notes on components:
- TTC28 (CHEK2): Phosphorylated
- [Angiogenesis]: Example of Angiogenesis PW (homo sapiens)
- [Apoptosis]: Example Pw for apoptosis (homo sapiens)
Literature for components:
- Hydrocortisone: PMID 2828745
References:
- Fritz G et al. (1999) Activation of c-Jun N-terminal kinase 1 by UV irradiation is inhibited by wortmannin without affecting c-iun expression. Mol Cell Biol. PMID 10022864
- Wang C et al. (2011) miR-29b regulates migration of human breast cancer cells. Mol Cell Biochem. PMID 21359530
- Ray R et al. (1990) Mithramycin selectively inhibits the transcriptional activity of a transfected human c-myc gene. Am J Med Sci. PMID 2147360
- Zhang M et al. (2007) Polarity of response to transforming growth factor-beta1 in proximal tubular epithelial cells is regulated by beta-catenin. J Biol Chem. PMID 17623674
- Horton JK et al. (2005) Poly(ADP-ribose) polymerase activity prevents signaling pathways for cell cycle arrest after DNA methylating agent exposure. J Biol Chem. PMID 15701627
- Muأ±oz E et al. (1994) Tax induces nuclear translocation of NF-kappa B through dissociation of cytoplasmic complexes containing p105 or p100 but does not induce degradation of I kappa B alpha/MAD3. J Virol. PMID 7966593
- Yu Y et al. (2010) Context-dependent bidirectional regulation of the MutS homolog 2 by transforming growth factor β contributes to chemoresistance in breast cancer cells. Mol Cancer Res. PMID 21047769
- Sweezey NB et al. (1998) Glucocorticoid receptor mRNA and protein in fetal rat lung in vivo: modulation by glucocorticoid and androgen. Am J Physiol. PMID 9688941
- Si ML et al. (2007) miR-21-mediated tumor growth. Oncogene. PMID 17072344
- Bhat-Nakshatri P et al. (2009) Estradiol-regulated microRNAs control estradiol response in breast cancer cells. Nucleic Acids Res. PMID 19528081
- Zhang H et al. (2002) Nocodazole-induced p53-dependent c-Jun N-terminal kinase activation reduces apoptosis in human colon carcinoma HCT116 cells. J Biol Chem. PMID 12221076
- Ellis D et al. (1987) Glucocorticoids modulate renal glucocorticoid receptors and Na-K ATPase activity. Kidney Int. PMID 2828745
- Persianinov LS (1975) The use of electro-analgesia in obstetrics and gynecology. A survey by invitation. Acta Obstet Gynecol Scand. PMID 1199706
- Taplin ME et al. (1999) Selection for androgen receptor mutations in prostate cancers treated with androgen antagonist. Cancer Res. PMID 10363963
- Paul R et al. (2001) Expression of E. coli RecA targeted to mitochondria of human cells. Mutat Res. PMID 11356332
- Terasaki M et al. (1994) Interactions among endoplasmic reticulum, microtubules, and retrograde movements of the cell surface. Cell Motil Cytoskeleton. PMID 7859292
- Gu RG et al. (2006) [Effect of dihydrotestosterone on the transcriptions and expressions of Smad3 and Smad4 in LNCaP cell line]. Zhonghua Nan Ke Xue. PMID 16597033
- Frankel LB et al. (2008) Programmed cell death 4 (PDCD4) is an important functional target of the microRNA miR-21 in breast cancer cells. J Biol Chem. PMID 17991735
- Paci C et al. (2006) P300 auditory event-related potentials and neuropsychological study during donepezil treatment in vascular dementia. Neurol Sci. PMID 16601937
- Hall LL et al. (1996) A brief staurosporine treatment of mitotic cells triggers premature exit from mitosis and polyploid cell formation. Cancer Res. PMID 8758926
- Wang ZX et al. (2011) MicroRNA-21 modulates chemosensitivity of breast cancer cells to doxorubicin by targeting PTEN. Arch Med Res. PMID 21820606
- . PMID 11003670
- Wang W et al. (2000) Possible association of BLM in decreasing DNA double strand breaks during DNA replication. EMBO J. PMID 10880455
- Su M et al. (2005) Recruitment of nuclear factor Y to the inverted CCAAT element (ICE) by c-Jun and E1A stimulates basal transcription of the bone sialoprotein gene in osteosarcoma cells. J Biol Chem. PMID 16087680
- Franklin RA et al. (1994) Ligation of the T cell receptor complex results in activation of the Ras/Raf-1/MEK/MAPK cascade in human T lymphocytes. J Clin Invest. PMID 8182145
- Li YJ et al. (2006) EM703 improves bleomycin-induced pulmonary fibrosis in mice by the inhibition of TGF-beta signaling in lung fibroblasts. Respir Res. PMID 16438734